Complex: Predicted complex ALDH9A1-RDH12
Organism: Homo sapiens
Complex Portal accession: CPX-18004

Components:
1. ALDH9A1 (4-trimethylaminobutyraldehyde dehydrogenase, UniProt P49189)
2. RDH12 (Retinol dehydrogenase 12, UniProt Q96NR8)

hu.MAP: huMAP3_12484.1
Evidence: machine learning method evidence used in automatic assertion (ECO:0008004)